MapMan bin: Protein translocation > endoplasmic reticulum > co-translational insertion system > SRP (signal recognition particle) complex > component SRP54
Species: Tarenaya hassleriana
Database: MapMan bin assignment (PLAZA 5.0)
Identifier: 23.3.1.1.5
Parent bin: Protein translocation > endoplasmic reticulum > co-translational insertion system > SRP (signal recognition particle) complex

Genes assigned to this bin (2):
- THA.LOC104800439
- THA.LOC104827137
